Enzyme classification > EC_1 oxidoreductases > EC_1.13 oxidoreductase acting on single donor with incorporation of molecular oxygen (oxygenase)
Gossypium hirsutum, MapMan bin assignment (PLAZA 5.0)

Identifier: 50.1.12
Parent bin: Enzyme classification > EC_1 oxidoreductases

Genes assigned to this bin (28):
Gohir.1Z049458, Gohir.A02G031300, Gohir.A06G210300, Gohir.A06G210400, Gohir.A07G196300, Gohir.A08G047800, Gohir.A08G048132, Gohir.A08G210150, Gohir.A08G210200, Gohir.A08G210400, Gohir.A09G100750, Gohir.A09G215000, Gohir.A13G108000, Gohir.D02G038000, Gohir.D06G210600, Gohir.D06G210700, Gohir.D07G202700, Gohir.D08G058200, Gohir.D08G087450, Gohir.D08G227051, Gohir.D08G227100, Gohir.D08G227200, Gohir.D09G072200, Gohir.D09G100133, Gohir.D09G217500,
Gohir.D10G042700, Gohir.D13G108066, Gohir.D13G111000
